A KEGG organism pathway
Organism: Burkholderia mayonis (Prokaryotes > Bacteria > Betaproteobacteria > Burkholderia)
Derived from the reference map by orthology, which does not show that the pathway is active here.

Reaction sequence 1 (genes listed for only part of it)
1. Pyruvate => (R)-2-Methylmalate. Reaction R07399. No gene is listed for this step.
2. (R)-2-Methylmalate <=> 2-Methylmaleate. (R)-2-Methylmalate <=> 2-Methylmaleate + H2O (R03896, EC 4.2.1.35). Catalysed by 3-isopropylmalate/(R)-2-methylmalate dehydratase large subunit: WS70_25965; 3-isopropylmalate/(R)-2-methylmalate dehydratase small subunit: WS70_25955.
3. 2-Methylmaleate <=> D-erythro-3-Methylmalate. 2-Methylmaleate + H2O <=> D-erythro-3-Methylmalate (R03898, EC 4.2.1.35). Catalysed by 3-isopropylmalate/(R)-2-methylmalate dehydratase large subunit: WS70_25965; 3-isopropylmalate/(R)-2-methylmalate dehydratase small subunit: WS70_25955.
4. D-erythro-3-Methylmalate <=> 2-Oxobutanoate. 2-Oxobutanoate + CO2 + NADH + H+ <=> D-erythro-3-Methylmalate + NAD+ (R00994, EC 1.1.1.85). Catalysed by 3-isopropylmalate dehydrogenase: WS70_25950.

Further reactions
  Pyruvate => (S)-2-Acetolactate. (S)-2-Acetolactate + CO2 <=> 2 Pyruvate (R00226, EC 2.2.1.6). Catalysed by acetolactate synthase I/II/III large subunit: WS70_00755, WS70_11800, WS70_21930, WS70_26880; acetolactate synthase I/III small subunit: WS70_11795.
  cis-Aconitate => Itaconate. cis-Aconitate <=> Itaconate + CO2 (R02243, EC 4.1.1.6). Catalysed by aconitate decarboxylase: WS70_19940.
  Itaconate <=> Itaconyl-CoA. ATP + Itaconate + CoA <=> ADP + Orthophosphate + Itaconyl-CoA (R02404, EC 6.2.1.5). Catalysed by succinyl-CoA synthetase alpha subunit: WS70_03905; succinyl-CoA synthetase beta subunit: sucC (WS70_03900).
  Itaconyl-CoA <=> Itaconate. Succinyl-CoA + Itaconate <=> Succinate + Itaconyl-CoA (R02407, EC 2.8.3.-). Catalysed by itaconate CoA-transferase: WS70_10455.
  (S)-2-Methylmalate <=> (3S)-Citramalyl-CoA. Succinyl-CoA + (S)-2-Methylmalate <=> Succinate + (3S)-Citramalyl-CoA (R03154, EC 2.8.3.22). Catalysed by itaconate CoA-transferase: WS70_10455.

The pathway described above: C5-Branched dibasic acid metabolism - Burkholderia mayonis
KEGG pathway buu00660
Class: Metabolism > Carbohydrate metabolism
